# alpha-Linolenic acid metabolism - Theobroma cacao (cacao)
KEGG pathway tcc00592
Organism: Theobroma cacao (cacao) (Eukaryotes > Plants > Eudicots > Mallow family)
Derived from the reference map by orthology, which does not show that the pathway is active here.
Class: Metabolism > Lipid metabolism

## Jasmonic acid biosynthesis (module M00113, complete in this genome)
Step 1: (9Z,12Z,15Z)-Octadecatrienoic acid => 13(S)-HPOT. (9Z,12Z,15Z)-Octadecatrienoic acid + Oxygen <=> 13(S)-HPOT (R07869, EC 1.13.11.12). Catalysed by lipoxygenase: 18589726, 18589731, 18589733, 18596234, 18596841, 18596842, 18596845, LOX6 (18609707), 18612622, 18612624.
Step 2: 13(S)-HPOT => (9Z,15Z)-(13S)-12,13-Epoxyoctadeca-9,11,15-trienoic acid. 13(S)-HPOT <=> (9Z,15Z)-(13S)-12,13-Epoxyoctadeca-9,11,15-trienoic acid + H2O (R07863, EC 4.2.1.92). Catalysed by hydroperoxide dehydratase: AOS (18591313), 18607253.
Step 3: (9Z,15Z)-(13S)-12,13-Epoxyoctadeca-9,11,15-trienoic acid <=> (9S,13S,15Z)-12-Oxophyto-10,15-dienoate (R03402, EC 5.3.99.6). Catalysed by allene oxide cyclase: 18602090, 18607697, AOC4 (18610534).
Step 4: (9S,13S,15Z)-12-Oxophyto-10,15-dienoate => (9S,13S,15Z)-12-Oxo-10,11-dihydrophyto-15-enoate. (9S,13S,15Z)-12-Oxo-10,11-dihydrophyto-15-enoate + NADP+ <=> (9S,13S,15Z)-12-Oxophyto-10,15-dienoate + NADPH + H+ (R03401, EC 1.3.1.42). Catalysed by 12-oxophytodienoic acid reductase: OPR3 (18588297), 18591721, 18593063, 18595444, 18595445, 18607114, 18607117.
Step 5: (9S,13S,15Z)-12-Oxo-10,11-dihydrophyto-15-enoate => OPC8-CoA. ATP + (9S,13S,15Z)-12-Oxo-10,11-dihydrophyto-15-enoate + CoA <=> AMP + Diphosphate + OPC8-CoA (R07887, EC 6.2.1.-). Catalysed by OPC-8:0 CoA ligase 1: 18586538, 18591665, OPCL1 (18591666).
Step 6: OPC8-CoA => trans-2-Enoyl-OPC8-CoA. OPC8-CoA + FAD <=> trans-2-Enoyl-OPC8-CoA + FADH2 (R07888, EC 1.3.3.6). Catalysed by acyl-CoA oxidase: ACX4 (18597524), ACX1 (18606225), 18608795, ACX2 (18611597).
Step 7: trans-2-Enoyl-OPC8-CoA => 3-Oxo-OPC8-CoA. 3-Hydroxy-OPC8-CoA <=> trans-2-Enoyl-OPC8-CoA + H2O (R07889, EC 4.2.1.17). Catalysed by enoyl-CoA hydratase/3-hydroxyacyl-CoA dehydrogenase: 18587944, AIM1 (18588574), 18588575, MFP2 (18603530), 18613590. Alternatively: 3-Hydroxy-OPC8-CoA + NAD+ <=> 3-Oxo-OPC8-CoA + NADH + H+ (R07890, EC 1.1.1.211, 1.1.1.35). Catalysed by enoyl-CoA hydratase/3-hydroxyacyl-CoA dehydrogenase: 18587944, AIM1, 18588575, MFP2, 18613590.
Step 8: 3-Oxo-OPC8-CoA => OPC6-CoA. OPC6-CoA + Acetyl-CoA <=> CoA + 3-Oxo-OPC8-CoA (R07891, EC 2.3.1.16). Catalysed by acetyl-CoA acyltransferase 1: PKT4 (18602783), KAT5 (18612820).
Step 9: OPC6-CoA => trans-2-Enoyl-OPC6-CoA. OPC6-CoA + FAD <=> trans-2-Enoyl-OPC6-CoA + FADH2 (R07892, EC 1.3.3.6). Catalysed by acyl-CoA oxidase: ACX4, ACX1, 18608795, ACX2.
Step 10: trans-2-Enoyl-OPC6-CoA => 3-Oxo-OPC6-CoA. 3-Hydroxy-OPC6-CoA <=> trans-2-Enoyl-OPC6-CoA + H2O (R07893, EC 4.2.1.17). Catalysed by enoyl-CoA hydratase/3-hydroxyacyl-CoA dehydrogenase: 18587944, AIM1, 18588575, MFP2, 18613590. Alternatively: 3-Hydroxy-OPC6-CoA + NAD+ <=> 3-Oxo-OPC6-CoA + NADH + H+ (R07894, EC 1.1.1.211, 1.1.1.35). Catalysed by enoyl-CoA hydratase/3-hydroxyacyl-CoA dehydrogenase: 18587944, AIM1, 18588575, MFP2, 18613590.
Step 11: 3-Oxo-OPC6-CoA => OPC4-CoA. OPC4-CoA + Acetyl-CoA <=> CoA + 3-Oxo-OPC6-CoA (R07895, EC 2.3.1.16). Catalysed by acetyl-CoA acyltransferase 1: PKT4, KAT5.
Step 12: OPC4-CoA => trans-2-Enoyl-OPC4-CoA. OPC4-CoA + FAD <=> trans-2-Enoyl-OPC4-CoA + FADH2 (R07896, EC 1.3.3.6). Catalysed by acyl-CoA oxidase: ACX4, ACX1, 18608795, ACX2.
Step 13: trans-2-Enoyl-OPC4-CoA => 3-Oxo-OPC4-CoA. 3-Hydroxy-OPC4-CoA <=> trans-2-Enoyl-OPC4-CoA + H2O (R07897, EC 4.2.1.17). Catalysed by enoyl-CoA hydratase/3-hydroxyacyl-CoA dehydrogenase: 18587944, AIM1, 18588575, MFP2, 18613590. Alternatively: 3-Hydroxy-OPC4-CoA + NAD+ <=> 3-Oxo-OPC4-CoA + NADH + H+ (R07898, EC 1.1.1.211, 1.1.1.35). Catalysed by enoyl-CoA hydratase/3-hydroxyacyl-CoA dehydrogenase: 18587944, AIM1, 18588575, MFP2, 18613590.
Step 14: 3-Oxo-OPC4-CoA => (+)-7-Isojasmonic acid CoA. (+)-7-Isojasmonic acid CoA + Acetyl-CoA <=> CoA + 3-Oxo-OPC4-CoA (R07899, EC 2.3.1.16). Catalysed by acetyl-CoA acyltransferase 1: PKT4, KAT5.
Step 15: (+)-7-Isojasmonic acid CoA => (+)-7-Isojasmonic acid. Reaction R07902. No gene is listed for this step.

## Further reactions
- (9Z,12Z,15Z)-Octadecatrienoic acid => 9(S)-HPOT. (9Z,12Z,15Z)-Octadecatrienoic acid + Oxygen <=> 9(S)-HPOT (R07864, EC 1.13.11.12). Catalysed by lipoxygenase: 18589726, 18589731, 18589733, 18596234, 18596841, 18596842, 18596845, LOX6, 18612622, 18612624.
- 9(S)-HPOT => 9,10-EOT. 9(S)-HPOT <=> 9,10-EOT + H2O (R07865, EC 4.2.1.92). Catalysed by hydroperoxide dehydratase: AOS, 18607253.
- 9(S)-HPOT => 3,6-Nonadienal + 9-Oxononanoic acid. 9(S)-HPOT <=> 9-Oxononanoic acid + 3,6-Nonadienal (R07868). Catalysed by hydroperoxide lyase: HPL1 (18612311).
- (9Z,12Z,15Z)-Octadecatrienoic acid => 2(R)-HPOT. (9Z,12Z,15Z)-Octadecatrienoic acid + Oxygen <=> 2(R)-HPOT (R12775, EC 1.13.11.92). Catalysed by fatty acid alpha-dioxygenase: DOX1 (18600713).
- 13(S)-HPOT => 3-Hexenal + 12-Oxo-9(Z)-dodecenoic acid. 13(S)-HPOT <=> 12-Oxo-9(Z)-dodecenoic acid + 3-Hexenal (R07870). Catalysed by hydroperoxide lyase: HPL1.
- 3-Hexenal => 3-Hexenol. 3-Hexenal + NADH + H+ <=> 3-Hexenol + NAD+ (R10783, EC 1.1.1.1). Catalysed by alcohol dehydrogenase class-P: 18592528, ADH1 (18592532), 18592534, 18599349, 18605954, 18611829, 18611831.
- 9-Hydroxy-12-oxo-10(E),15(Z)-octadecadienoic acid => 9-Hydroxy-12-oxo-15(Z)-octadecenoic acid. 9-Hydroxy-12-oxo-10(E),15(Z)-octadecadienoic acid + NADPH + H+ <=> 9-Hydroxy-12-oxo-15(Z)-octadecenoic acid + NADP+ (R12141, EC 1.3.1.-). Catalysed by chloroplastic oxoene reductase: 18612687, 18612689.
- (-)-Jasmonic acid => Methyl jasmonate. S-Adenosyl-L-methionine + (-)-Jasmonic acid <=> S-Adenosyl-L-homocysteine + Methyl jasmonate (R05759, EC 2.1.1.141). Catalysed by jasmonate O-methyltransferase: LOC18591428 (18591428), LOC18591430 (18591430), LOC18610736 (18610736).
- Phosphatidylcholine => (9Z,12Z,15Z)-Octadecatrienoic acid. Phosphatidylcholine + H2O <=> 1-Acyl-sn-glycero-3-phosphocholine + (9Z,12Z,15Z)-Octadecatrienoic acid (R07859, EC 3.1.1.4). Catalysed by secretory phospholipase A2: PLA2-ALPHA (18589439); TAG lipase / steryl ester hydrolase / phospholipase A2 / LPA acyltransferase: 18598820.
- Phosphatidylcholine => (9Z,12Z,15Z)-Octadecatrienoic acid. Phosphatidylcholine + H2O <=> 2-Acyl-sn-glycero-3-phosphocholine + (9Z,12Z,15Z)-Octadecatrienoic acid (R07860, EC 3.1.1.32). Catalysed by phospholipase A1: 18614477, LOC18614479 (18614479); phospholipase A1: LOC18596419 (18596419), LCAT3 (18599259).

## Compounds on the reference map, across all species
Phosphatidylcholine; (9S,13S,15Z)-12-Oxophyto-10,15-dienoate; (9Z,15Z)-(13S)-12,13-Epoxyoctadeca-9,11,15-trienoic acid; (9S,13S,15Z)-12-Oxo-10,11-dihydrophyto-15-enoate; 13(S)-HPOT; (9Z,12Z,15Z)-Octadecatrienoic acid; (-)-Jasmonic acid; 3-Hexenol; Methyl jasmonate; Stearidonic acid; Traumatic acid; Traumatin; 3-Hexenal; 12-Oxo-9(Z)-dodecenoic acid; 13(S)-HOT; (+)-7-Isojasmonic acid; (+)-7-Isomethyljasmonate; Etherolenic acid; Colnelenic acid; 9(S)-HPOT; 9-Oxononanoic acid; 3,6-Nonadienal; 9,10-EOT; 10-OPDA; 9(S)-HOT; OPC8-CoA; trans-2-Enoyl-OPC8-CoA; 3-Oxo-OPC8-CoA; OPC6-CoA; trans-2-Enoyl-OPC6-CoA; 3-Oxo-OPC6-CoA; OPC4-CoA; trans-2-Enoyl-OPC4-CoA; 3-Oxo-OPC4-CoA; (+)-7-Isojasmonic acid CoA; 2(R)-HPOT; 2(R)-HOT; Heptadecatrienal; Norlinolenic acid; Volicitin; 17-Hydroxylinolenic acid; (3Z)-Hex-3-en-1-yl acetate; 9-Hydroxy-12-oxo-10(E),15(Z)-octadecadienoic acid; 9-Hydroxy-12-oxo-15(Z)-octadecenoic acid

## Modules complete in this genome
- Jasmonic acid biosynthesis (M00113)
